Sphingolipid metabolism in Otolemur garnettii

Class: Lipid metabolism. Proteins placed by automatic annotation (unreviewed entries).

Member: ceramide glucosyltransferase (EC 2.4.1.80). Genes: UGCG (H0XIB7)
  an N-acylsphing-4-enine + UDP-alpha-D-glucose = a beta-D-glucosyl-(1<->1')-N-acylsphing-4-enine + UDP + H(+) [RHEA:12088]
  UDP-alpha-D-xylose + an N-acylsphing-4-enine = a beta-D-xylosyl-(1<->1')-N-acylsphing-4-enine + UDP + H(+) [RHEA:70243]
  N-(9Z-octadecenoyl)-sphing-4-enine + UDP-alpha-D-xylose = beta-D-xylosyl-(1<->1')-N-(9Z-octadecenoyl)-sphing-4-enine + UDP + H(+) [RHEA:70247]
Member: sphingomyelin phosphodiesterase (EC 3.1.4.12). Genes: SMPD3 (H0X6Q4)
  a sphingomyelin + H2O = phosphocholine + an N-acylsphing-4-enine + H(+) [RHEA:19253]
  an N-(acyl)-sphingosylphosphocholine + H2O = an N-acyl-sphingoid base + phosphocholine + H(+) [RHEA:45300]
  1-O-octadecyl-sn-glycero-3-phosphocholine + H2O = 1-O-octadecyl-sn-glycerol + phosphocholine + H(+) [RHEA:39923]
  a sphingosylphosphocholine + H2O = a sphingoid base + phosphocholine + H(+) [RHEA:45296]
  1-hexadecanoyl-sn-glycero-3-phosphocholine + H2O = 1-hexadecanoyl-sn-glycerol + phosphocholine + H(+) [RHEA:41119]
  N-(hexadecanoyl)-sphing-4-enine-1-phosphocholine + H2O = N-hexadecanoylsphing-4-enine + phosphocholine + H(+) [RHEA:45644]
  N-(15Z-tetracosenoyl)sphing-4-enine-1-phosphocholine + H2O = N-(15Z-tetracosenoyl)-sphing-4-enine + phosphocholine + H(+) [RHEA:45320]
  N-(tetracosanoyl)-sphing-4-enine-1-phosphocholine + H2O = N-tetracosanoyl-sphing-4-enine + phosphocholine + H(+) [RHEA:45324]
Member: ceramidase (EC 3.5.1.23). Genes: ACER1 (H0WJD2), ACER2 (H0XEZ3), ACER3 (H0XG97)
  an N-acylsphing-4-enine + H2O = sphing-4-enine + a fatty acid [RHEA:20856]
  N-(9Z-octadecenoyl)-sphing-4-enine + H2O = sphing-4-enine + (9Z)-octadecenoate [RHEA:41299]
  an N-acylsphinganine + H2O = sphinganine + a fatty acid [RHEA:33551]
Member. Genes: CERS4 (H0WHR4), ENSOGAG00000004668.2 (H0WQE6), ENSOGAG00000007893.2 (H0WXA1), ENSOGAG00000008051.2 (H0WXL2), CERS2 (H0X2F8)
  sphinganine + octadecanoyl-CoA = N-(octadecanoyl)-sphinganine + CoA + H(+) [RHEA:36547]
Other members. Genes: SPTSSB (H0XC70), SPTSSA (H0XWM0), ENSOGAG00000033741.1 (H0XZM6)
